Pathway: Calcium signaling pathway - Labrus mixtus (cuckoo wrasse)
KEGG pathway lmix04020
Organism: Labrus mixtus (cuckoo wrasse) (Eukaryotes > Animals > Fishes > other Teleostei)
The steps and any description are KEGG's general ones. This genome's genes are matched to them by orthology.
Class: Environmental Information Processing > Signal transduction

Ca2+ that enters the cell from the outside is a principal source of signal Ca2+. Entry of Ca2+ is driven by the presence of a large electrochemical gradient across the plasma membrane. Cells use this external source of signal Ca2+ by activating various entry channels with widely different properties. The voltage-operated channels (VOCs) are found in excitable cells and generate the rapid Ca2+ fluxes that control fast cellular processes. There are many other Ca2+-entry channels, such as the receptor-operated channels (ROCs), for example the NMDA (N-methyl-D-aspartate) receptors (NMDARs) that respond to glutamate. There also are second-messenger-operated channels (SMOCs) and store-operated channels (SOCs). The other principal source of Ca2+ for signalling is the internal stores that are located primarily in the endoplasmic/sarcoplasmic reticulum (ER/SR), in which inositol-1,4,5-trisphosphate receptors (IP3Rs) or ryanodine receptors (RYRs) regulate the release of Ca2+. The principal activator of these channels is Ca2+ itself and this process of Ca2+-induced Ca2+ release is central to the mechanism of Ca2+ signalling. Various second messengers or modulators also control the release of Ca2+. IP3, which is generated by pathways using different isoforms of phospholipase C (PLCbeta, delta, epsilon, gamma and zeta), regulates the IP3Rs. Cyclic ADP-ribose (cADPR) releases Ca2+ via RYRs. Nicotinic acid adenine dinucleotide phosphate (NAADP) may activate a distinct Ca2+ release mechanism on separate acidic Ca2+ stores. Ca2+ release via the NAADP-sensitive mechanism may also feedback onto either RYRs or IP3Rs. cADPR and NAADP are generated by CD38. This enzyme might be sensitive to the cellular metabolism, as ATP and NADH inhibit it. The influx of Ca2+ from the environment or release from internal stores causes a very rapid and dramatic increase in cytoplasmic calcium concentration, which has been widely exploited for signal transduction. Some proteins, such as troponin C (TnC) involved in muscle contraction, directly bind to and sense Ca2+. However, in other cases Ca2+ is sensed through intermediate calcium sensors such as calmodulin (CALM).

## Interactions and regulation (reference wiring, genes placed by orthology)
- Key: -> activation, -| inhibition, => induced expression, =| repressed expression, --- binding, -+- dissociation, ..> indirect effect, -/- lost interaction, ... state change.
- slc8a4b group (slc8a4b, slc8a1a, slc8a1b, slc8a2b, slc8a4a, slc8a2a, 132960304 [SLC8A]) is linked to Sodium cation and Calcium cation (relation type not given)
- Calcium cation is linked to plcd4a group (plcd4a, plcd4b, plcd1a, plcd3a, 132955352 [PLCD], 132978758 [PLCD]) and mcu (relation type not given)
- plcd4a group is linked to itpr1b group (itpr1b, itpr2, 132977796 [ITPR1], 132970504 [ITPR3]) via D-myo-Inositol 1,4,5-trisphosphate
- plcd4a group is linked to prkcaa group (prkcaa, prkcab, prkcg, 132954137 [PRKCB], 132988452 [PRKCB]) via Diacylglycerol
- itpr1b group is linked to Calcium cation (relation type not given)
- prkcaa group is linked to Calcium cation (relation type not given)
- chrm3b group (chrm3b, chrm3a, chrm5b, chrm5a, adrb1, adrb2a, adrb3a, drd1b, hrh2a, hrh2b, htr4, htr5ab, htr6, htr7c, adora2aa, adora2ab, adora2b, drd5a, 132988101 [ADRB2], 132982484 [DRD1], 132992403 [DRD1], 132954751 [HTR4], si:dkey-247m21.3, 132975660 [HTR7], 132983755 [ADORA2A], 132955463 [DRD5], 132975667 [DRD5]) -> gnas/132978169 [GNAS]/132979404 [GNAL]
- gnas/132978169 [GNAS]/132979404 [GNAL] -> adcy2a group (adcy2a, adcy2b, adcy3a, adcy7, adcy8, adcy9a, 132968509 [ADCY1], 132979194 [ADCY1], 132985076 [ADCY3], 132959577 [ADCY8], si:dkey-206f10.1, 132953920 [ADCY9])
- adcy2a group is linked to prkacaa group (prkacaa, prkacba, prkacbb, prkacab) via 3',5'-Cyclic AMP
- prkacaa group -| pln1 (phosphorylation)
- pln1 -| atp2a1 group (atp2a1, atp2a1l, atp2a3, atp2a2b, 132973693 [ATP2A], si:dkey-28b4.8)
- atp2a1 group is linked to Calcium cation (relation type not given)
- atp2b1a group (atp2b1a, atp2b2, atp2b3b, 132972942 [ATP2B], 132976945 [ATP2B]) is linked to Calcium cation (relation type not given)
- stim1a group (stim1a, stim2b, 132988436 [STIM1], 132992082 [STIM2]) -> orai1b/orai2/132973979 [ORAI1]
- orai1b/orai2/132973979 [ORAI1] is linked to Calcium cation (relation type not given)
- 132980330 [SLN] -| atp2a1 group
- The complex of vdac1 group (vdac1, vdac2, vdac3, 132954978 [VDAC2], zgc:56235) + ppifb/ppifa + slc25a5/slc25a4/si:dkey-251i10.1 is linked to Calcium cation (relation type not given)
- tnnc1a group (tnnc1a, tnnc2.1, tnnc2.2, 132990010 [TNNC1]) is linked to Calcium cation (relation type not given)
- cacna1c group (cacna1c, cacna1da, cacna1db, cacna1fb, cacna1fa) is linked to Calcium cation (relation type not given)
- cacna1c group -> ryr1b group (ryr1b, ryr2a, ryr2b, ryr3, 132988730 [RYR1], 132993077 [RYR3])
- ryr1b group is linked to Calcium cation (relation type not given)
- cacna1ab group (cacna1ab, cacna1aa, cacna1ba, cacna1bb) is linked to Calcium cation (relation type not given)
- cacna1g group (cacna1g, cacna1ha, cacna1ia, 132956785 [CACNA1H], 132954342 [CACNA1I]) is linked to Calcium cation (relation type not given)
- grin1b group (grin1b, grin1a, grin2aa, grin2ba, grin2bb, grin2ca, grin3a, grin3bb, grin3ba, p2rx2, p2rx3a, p2rx4b, p2rx5, p2rx7, 132955602 [GRIN2C], 132991486 [GRIN2D], 132985969 [P2RX3], 132980014 [P2RX5]) is linked to Calcium cation (relation type not given)
- phkg2 group (phkg2, phkg1a, phka1a, phka2, phkb) --- calml4b group (calml4b, calm2a, calm3a, calm1b, 132958636 [CALM], 132993811 [CALM])
- calml4b group -> mylk5 group (mylk5, mylk4b, mylk4a, mylka, 132956014 [MYLK]); pde1cb group (pde1cb, 132978132 [PDE1], 132986886 [PDE1], 132994301 [PDE1]); adcy3a group (adcy3a, adcy8, 132968509 [ADCY1], 132979194 [ADCY1], 132985076 [ADCY3], 132959577 [ADCY8], si:dkey-206f10.1)
- calml4b group is linked to Calcium cation (relation type not given)
- calml4b group --- nos1
- ppp3cca group (ppp3cca, ppp3cb, ppp3ca, ppp3ccb, 132958764 [PPP3C]) --- calml4b group
- ppp3cca group -> nfatc1 group (nfatc1, nfatc2a, nfatc3b, nfatc3a, nfatc4, 132984349 [NFATC1], 132978218 [NFATC2]); tfeb (dephosphorylation)
- camk1da group (camk1da, camk1db, camk1ga, camk1b, camk1a, camk1gb, camk2d1, camk2b1, camk2g2, camk2a, camk2b2, camk2d2, 132955992 [CAMK2], si:ch73-60h1.1) --- calml4b group
- egf group (egf, tgfa, pdgfab, pdgfba, pdgfd, pdgfc, fgf1a, fgf2, fgf22, fgf7, fgf17, fgf10b, fgf5, fgf8a, fgf4, fgf3, fgf24, fgf16, fgf18a, fgf20b, fgf8b, fgf9, fgf10a, fgf19, fgf21, fgf23, vegfba, vegfaa, vegfab, vegfd, vegfc, ngfb, ngfa, hgfa, hgfb, mst1, gdnfa, 132987377 [PDGFA], 132988056 [FGF1], 132956269 [FGF], 132973336 [FGF], 132985377 [FGF], 132973334 [FGF23], 132959841 [VEGFC_D], 132975000 [GDNF]) -> egfra group (egfra, erbb2, erbb3a, erbb3b, pdgfra, pdgfrb, fgfr1a, fgfr2, fgfr3, fgfr4, kdrl, flt1, flt4, kdr, ntrk1, ntrk2a, ntrk2b, ntrk3b, met, mst1rb, ret, 132994563 [EGFR], 132959656 [ERBB4], 132987269 [ERBB4], 132988390 [PDGFRB], 132968614 [FGFR1], si:ch211-167j9.5, 132967154 [NTRK3], 132978021 [MST1R])
- egfra group -> plcg1/132968389 [PLCG1]/132973138 [PLCG2]
- plcg1/132968389 [PLCG1]/132973138 [PLCG2] is linked to itpr1b group via D-myo-Inositol 1,4,5-trisphosphate
- plcg1/132968389 [PLCG1]/132973138 [PLCG2] is linked to prkcaa group via Diacylglycerol
- f2r group (f2r, bdkrb1, bdkrb2, chrm2a, chrm3b, chrm3a, adra1aa, adra1ab, adra1d, hrh1, htr2cl1, htr2b, htr2aa, agtr1b, grpr, cckar, cckbrb, cxcr4b, ednraa, ednrba, ntsr1, tacr1a, tacr2, tacr3l, tacr3a, avpr1aa, oxtra, oxtrb, lhcgr, ptger1c, ptger3, ptgfr, tbxa2r, trhr2, trhra, trhrb, ltb4r2b, cysltr1, grm1a, grm1b, grm5a, 132992237 [F2R], 132992238 [F2R], 132992664 [F2R], si:dkey-63b1.1, 132992924 [BDKRB2], 132972352 [CHRM2], 132981784 [ADRA1B], 132988415 [ADRA1B], 132987514 [GRPR], 132959390 [CCKAR], 132978785 [CXCR4], 132958596 [EDNRA], 132982411 [EDNRB], 132986555 [EDNRB], 132992078 [TACR1], 132967140 [AVPR1A], 132954240 [PTGER1], 132984758 [PTGER1], 132993182 [PTAFR], 132993183 [PTAFR], 132990216 [TRHR], 132958113 [CYSLTR1], 132979936 [GRM5]) -> gna11b group (gna11b, 132974686 [GNAQ], 132992036 [GNAQ], 132959914 [GNA11])
- gna11b group -> plcb3 group (plcb3, plcb1l, plcb2, 132975612 [PLCB], 132985197 [PLCB])
- plcb3 group is linked to itpr1b group via D-myo-Inositol 1,4,5-trisphosphate
- plcb3 group is linked to prkcaa group via Diacylglycerol
- plce1 is linked to itpr1b group via D-myo-Inositol 1,4,5-trisphosphate
- plce1 is linked to prkcaa group via Diacylglycerol
- plce1 is linked to 3',5'-Cyclic AMP (relation type not given)
- 132972677 [PLCZ] is linked to itpr1b group via D-myo-Inositol 1,4,5-trisphosphate
- 132972677 [PLCZ] is linked to prkcaa group via Diacylglycerol
- casq1b group (casq1b, casq1a, casq2, 132959482 [CASQ2]) --- ryr1b group
- ptk2bb/132959467 [PTK2B] is linked to Calcium cation (relation type not given)
- 132994156 [CD38] group (132994156 [CD38], 132994336 [CD38], 132994519 [CD38], 132994520 [CD38], 132994522 [CD38], 132994523 [CD38], 132994524 [CD38], 132994525 [CD38]) is linked to ryr1b group via Cyclic ADP-ribose
- 132994156 [CD38] group is linked to ATP and NADH (relation type not given)
- 132994156 [CD38] group is linked to tpcn1/tpcn2 via Nicotinic acid adenine dinucleotide phosphate
- tpcn1/tpcn2 is linked to Calcium cation (relation type not given)
- sphk2/132954241 [SPHK]/132993102 [SPHK] is linked to Sphingosine 1-phosphate (relation type not given)
- 1-Phosphatidyl-1D-myo-inositol 3,5-bisphosphate is linked to tpcn1/tpcn2 and mcoln1a/mcoln1b/mcoln2 (relation type not given)
- mcoln1a/mcoln1b/mcoln2 is linked to Calcium cation (relation type not given)
- itpkcb group (itpkcb, itpkb, itpkca, itpka, 132982047 [ITPK]) is linked to Calcium cation (relation type not given)

## Genes
- phkg2 (132955647): (RefSeq) phosphorylase b kinase gamma catalytic chain, liver/testis isoform [K00871; EC 2.7.11.19]
- phkg1a (132980393): (RefSeq) phosphorylase kinase, gamma 1a (muscle) [K00871; EC 2.7.11.19]
- mylk5 (132954742): (RefSeq) myosin light chain kinase, smooth muscle isoform X1 [K00907; EC 2.7.11.18]
- 132956014: myosin light chain kinase, smooth muscle-like [K00907; EC 2.7.11.18]
- mylk4b (132968803): (RefSeq) myosin light chain kinase 2, skeletal/cardiac muscle isoform X1 [K00907; EC 2.7.11.18]
- mylk4a (132979211): (RefSeq) myosin light chain kinase 2, skeletal/cardiac muscle isoform X1 [K00907; EC 2.7.11.18]
- mylka (132987196): (RefSeq) myosin light chain kinase, smooth muscle [K00907; EC 2.7.11.18]
- itpkcb (132980617): (RefSeq) inositol-trisphosphate 3-kinase Cb [K00911; EC 2.7.1.127]
- 132982047: cyclic nucleotide-gated cation channel beta-1-like isoform X1 [K00911; EC 2.7.1.127]
- itpkb (132985126): (RefSeq) inositol-trisphosphate 3-kinase B [K00911; EC 2.7.1.127]
- itpkca (132988254): (RefSeq) inositol-trisphosphate 3-kinase C [K00911; EC 2.7.1.127]
- itpka (132992856): (RefSeq) inositol-trisphosphate 3-kinase A [K00911; EC 2.7.1.127]
- 132968389: 1-phosphatidylinositol 4,5-bisphosphate phosphodiesterase gamma-1-like isoform X1 [K01116; EC 3.1.4.11]
- plcg1 (132989594): (RefSeq) 1-phosphatidylinositol 4,5-bisphosphate phosphodiesterase gamma-1 isoform X1 [K01116; EC 3.1.4.11]
- 132994156: ADP-ribosyl cyclase/cyclic ADP-ribose hydrolase 1 isoform X1 [K01242; EC 3.2.2.6, 2.4.99.20]
- 132994336: ADP-ribosyl cyclase/cyclic ADP-ribose hydrolase 1-like [K01242; EC 3.2.2.6, 2.4.99.20]
- 132994519: ADP-ribosyl cyclase/cyclic ADP-ribose hydrolase 1-like isoform X1 [K01242; EC 3.2.2.6, 2.4.99.20]
- 132994520: ADP-ribosyl cyclase/cyclic ADP-ribose hydrolase 1-like isoform X1 [K01242; EC 3.2.2.6, 2.4.99.20]
- 132994522: ADP-ribosyl cyclase/cyclic ADP-ribose hydrolase 1-like [K01242; EC 3.2.2.6, 2.4.99.20]
- 132994523: ADP-ribosyl cyclase/cyclic ADP-ribose hydrolase 1-like [K01242; EC 3.2.2.6, 2.4.99.20]
- 132994524: ADP-ribosyl cyclase/cyclic ADP-ribose hydrolase 1-like [K01242; EC 3.2.2.6, 2.4.99.20]
- 132994525: ADP-ribosyl cyclase/cyclic ADP-ribose hydrolase 1-like [K01242; EC 3.2.2.6, 2.4.99.20]
- 132958636: calmodulin-like protein 4 [K02183]
- calml4b (132973598): (RefSeq) calmodulin-like protein 4 [K02183]
- calm2a (132975848): (RefSeq) calmodulin 2a (phosphorylase kinase, delta) [K02183]
- calm3a (132980645): (RefSeq) calmodulin 3a (phosphorylase kinase, delta) [K02183]
- calm1b (132985250): (RefSeq) calmodulin-1b [K02183]
- 132993811: calmodulin-1-like [K02183]
- ngfb (132978237): nerve growth factor [K02582]
- ngfa (132990001): neurotrophin-7 [K02582]
- prkcaa (132994299): (RefSeq) protein kinase C, alpha, a isoform X1 [K02677; EC 2.7.11.13]
- prkcab (132995676): (RefSeq) protein kinase C alpha type isoform X1 [K02677; EC 2.7.11.13]
- ntrk1 (132983574): (RefSeq) high affinity nerve growth factor receptor [K03176; EC 2.7.10.1]
- f2r (132974153): (RefSeq) proteinase-activated receptor 1 [K03914]
- 132992237: proteinase-activated receptor 1-like [K03914]
- 132992238: proteinase-activated receptor 1-like [K03914]
- 132992664: proteinase-activated receptor 1-like [K03914]
- si:dkey-63b1.1 (132985303): (RefSeq) B2 bradykinin receptor [K03916]
- bdkrb1 (132992922): (RefSeq) B1 bradykinin receptor [K03916]
- 132992924: B2 bradykinin receptor-like [K03916]
- bdkrb2 (132993346): (RefSeq) B2 bradykinin receptor [K03916]
- chrm2a (132956069): (RefSeq) muscarinic acetylcholine receptor M2a [K04130]
- 132972352: muscarinic acetylcholine receptor M2-like [K04130]
- chrm3b (132955673): (RefSeq) muscarinic acetylcholine receptor M1 [K04131]
- chrm3a (132975466): (RefSeq) muscarinic acetylcholine receptor M3 [K04131]
- chrm5b (132984781): (RefSeq) muscarinic acetylcholine receptor M5b [K04133]
- chrm5a (132993627): (RefSeq) muscarinic acetylcholine receptor M5a [K04133]
- adra1aa (132974016): (RefSeq) adrenoceptor alpha 1Aa [K04135]
- adra1ab (132992512): (RefSeq) alpha-1A adrenergic receptor [K04135]
- 132981784: alpha-1A adrenergic receptor-like [K04136]
- 132988415: alpha-1A adrenergic receptor-like [K04136]
- adra1d (132990977): (RefSeq) alpha-1D adrenergic receptor [K04137]
- adrb1 (132955968): (RefSeq) beta-1 adrenergic receptor [K04141]
- adrb2a (132982470): (RefSeq) adrenoceptor beta 2, surface a isoform X1 [K04142]
- 132988101: beta-2 adrenergic receptor-like [K04142]
- adrb3a (132974051): (RefSeq) adrenoceptor beta 3a [K04143]
- 132982484: D(1) dopamine receptor-like [K04144]
- drd1b (132988069): (RefSeq) dopamine receptor D1b [K04144]
- 132992403: D(1) dopamine receptor-like [K04144]
- hrh1 (132978117): (RefSeq) histamine H1 receptor [K04149]
- hrh2a (132981925): (RefSeq) histamine receptor H2a [K04150]
- hrh2b (132988302): (RefSeq) histamine receptor H2b [K04150]
- htr2cl1 (132958743): (RefSeq) 5-hydroxytryptamine (serotonin) receptor 2C, G protein-coupled-like 1 [K04157]
- htr2b (132965441): (RefSeq) 5-hydroxytryptamine receptor 2B [K04157]
- htr2aa (132987177): (RefSeq) 5-hydroxytryptamine receptor 2A [K04157]
- 132954751: 5-hydroxytryptamine receptor 4 [K04160]
- htr4 (132982209): (RefSeq) 5-hydroxytryptamine receptor 4 isoform X1 [K04160]
- si:dkey-247m21.3 (132992378): (RefSeq) 5-hydroxytryptamine receptor 4 [K04160]
- htr5ab (132994613): (RefSeq) 5-hydroxytryptamine (serotonin) receptor 5A, genome duplicate b [K04161]
- htr6 (132989204): (RefSeq) 5-hydroxytryptamine receptor 6 [K04162]
- htr7c (132973924): (RefSeq) 5-hydroxytryptamine receptor 7 [K04163]
- 132975660: 5-hydroxytryptamine receptor 7 [K04163]
- agtr1b (132994243): (RefSeq) type-1 angiotensin II receptor [K04166]
- grpr (132972105): (RefSeq) gastrin-releasing peptide receptor [K04169]
- 132987514: gastrin-releasing peptide receptor-like [K04169]
- 132978785: C-X-C chemokine receptor type 4-like [K04189]
- cxcr4b (132987218): C-X-C chemokine receptor type 4b [K04189]
- cckar (132958870): (RefSeq) cholecystokinin receptor type A [K04194]
- 132959390: cholecystokinin receptor-like isoform X1 [K04194]
- cckbrb (132986800): (RefSeq) cholecystokinin receptor [K04194]
- 132958596: endothelin-1 receptor-like isoform X1 [K04197]
- ednraa (132989530): (RefSeq) endothelin receptor type Aa [K04197]
- ednrba (132978796): (RefSeq) endothelin receptor Ba [K04198]
- 132982411: endothelin receptor type B-like [K04198]
- 132986555: endothelin receptor type B-like [K04198]
- ntsr1 (132990036): (RefSeq) neurotensin receptor type 1 [K04211]
- tacr1a (132973675): (RefSeq) tachykinin receptor 1a [K04222]
- 132992078: substance-P receptor-like [K04222]
- tacr2 (132975369): (RefSeq) substance-K receptor isoform X1 [K04223]
- tacr3l (132990488): (RefSeq) tachykinin receptor 3-like [K04224]
- tacr3a (132990889): (RefSeq) tachykinin receptor 3a [K04224]
- 132967140: arg8-vasotocin receptor-like [K04226]
- avpr1aa (132972783): (RefSeq) arginine vasopressin receptor 1Aa [K04226]
- oxtra (132977382): (RefSeq) oxytocin receptor [K04229]
- oxtrb (132978006): (RefSeq) oxytocin receptor b [K04229]
- lhcgr (132975179): (RefSeq) lutropin-choriogonadotropic hormone receptor [K04248]
- 132954240: prostaglandin E2 receptor EP1 subtype-like [K04258]
- 132984758: prostaglandin E2 receptor EP1 subtype-like [K04258]
- ptger1c (132995528): (RefSeq) prostaglandin E receptor 1c (subtype EP1) [K04258]
- ptger3 (132965069): (RefSeq) prostaglandin E2 receptor EP3 subtype [K04260]
- ptgfr (132960685): (RefSeq) prostaglandin F2-alpha receptor [K04262]
- tbxa2r (132966257): (RefSeq) thromboxane A2 receptor isoform X1 [K04264]
- adora2aa (132973695): (RefSeq) adenosine A2a receptor a [K04266]
- 132983755: adenosine receptor A1-like [K04266]
- adora2ab (132992340): (RefSeq) adenosine A2a receptor b [K04266]
- adora2b (132988667): (RefSeq) adenosine receptor A2b isoform X1 [K04267]
- 132993182: platelet-activating factor receptor-like [K04279]
- 132993183: platelet-activating factor receptor-like [K04279]
- trhr2 (132973131): (RefSeq) thyrotropin releasing hormone receptor 2 [K04282]
- trhra (132984361): (RefSeq) thyrotropin-releasing hormone receptor [K04282]
- 132990216: thyrotropin-releasing hormone receptor-like [K04282]
- trhrb (132991465): (RefSeq) thyrotropin-releasing hormone receptor b [K04282]
- ltb4r2b (132979488): (RefSeq) leukotriene B4 receptor 2b [K04297]
- 132958113: cysteinyl leukotriene receptor 2-like [K04322]
- cysltr1 (132982412): (RefSeq) cysteinyl leukotriene receptor 1 [K04322]
- cacna1ab (132987002): voltage-dependent calcium channel P/Q type alpha-1A [K04344]
- cacna1aa (132995279): voltage-dependent calcium channel P/Q type alpha-1A [K04344]
- prkacaa (132954021): (RefSeq) protein kinase, cAMP-dependent, catalytic, alpha, genome duplicate a isoform X1 [K04345; EC 2.7.11.11]
- prkacba (132964649): (RefSeq) protein kinase, cAMP-dependent, catalytic, beta a isoform X1 [K04345; EC 2.7.11.11]
- prkacbb (132979218): (RefSeq) protein kinase, cAMP-dependent, catalytic, beta b isoform X1 [K04345; EC 2.7.11.11]
- prkacab (132986878): (RefSeq) cAMP-dependent protein kinase catalytic subunit alpha [K04345; EC 2.7.11.11]
- 132958764: protein phosphatase 3 catalytic subunit alpha isoform X1 [K04348; EC 3.1.3.16]
- ppp3cca (132973660): (RefSeq) protein phosphatase 3, catalytic subunit, gamma isozyme, a isoform X1 [K04348; EC 3.1.3.16]
- ppp3cb (132982383): (RefSeq) serine/threonine-protein phosphatase 2B catalytic subunit beta isoform isoform X1 [K04348; EC 3.1.3.16]
- ppp3ca (132987864): (RefSeq) serine/threonine-protein phosphatase 2B catalytic subunit alpha isoform [K04348; EC 3.1.3.16]
- ppp3ccb (132992141): (RefSeq) protein phosphatase 3, catalytic subunit, gamma isozyme, b isoform X1 [K04348; EC 3.1.3.16]
- egf (132981617): epidermal growth factor [K04357]
- 132956269: fibroblast growth factor [K04358]
- fgf22 (132962046): fibroblast growth factor [K04358]
- fgf7 (132965819): fibroblast growth factor [K04358]
- 132973336: fibroblast growth factor [K04358]
- fgf17 (132973815): fibroblast growth factor [K04358]
- fgf10b (132974473): fibroblast growth factor [K04358]
- fgf5 (132974726): fibroblast growth factor [K04358]
- fgf8a (132975757): fibroblast growth factor [K04358]
- fgf4 (132977964): fibroblast growth factor [K04358]
- fgf3 (132980351): fibroblast growth factor [K04358]
- fgf24 (132981675): fibroblast growth factor [K04358]
- fgf16 (132981753): fibroblast growth factor [K04358]
- fgf18a (132982005): fibroblast growth factor [K04358]
- fgf20b (132982399): fibroblast growth factor [K04358]
- fgf8b (132984220): fibroblast growth factor [K04358]
- 132985377: fibroblast growth factor [K04358]
- fgf9 (132987155): fibroblast growth factor [K04358]
- fgf10a (132992257): fibroblast growth factor [K04358]
- pdgfab (132954727): platelet-derived growth factor subunit A [K04359]
- 132987377: platelet-derived growth factor subunit A [K04359]
- ntrk2a (132974674): (RefSeq) neurotrophic tyrosine kinase, receptor, type 2a [K04360; EC 2.7.10.1]
- ntrk2b (132991857): (RefSeq) neurotrophic tyrosine kinase, receptor, type 2b [K04360; EC 2.7.10.1]
- egfra (132979283): (RefSeq) epidermal growth factor receptor [K04361; EC 2.7.10.1]
- 132994563: melanoma receptor tyrosine-protein kinase-like [K04361; EC 2.7.10.1]
- 132968614: fibroblast growth factor receptor 1-A-like [K04362; EC 2.7.10.1]
- fgfr1a (132973930): (RefSeq) fibroblast growth factor receptor 1-A isoform X1 [K04362; EC 2.7.10.1]
- pdgfra (132955920): (RefSeq) platelet-derived growth factor receptor alpha [K04363; EC 2.7.10.1]
- 132984349: nuclear factor of activated T-cells, cytoplasmic 1-like isoform X1 [K04446]
- nfatc1 (132990649): (RefSeq) nuclear factor of activated T-cells, cytoplasmic 1 [K04446]
- 132955992: calcium/calmodulin-dependent protein kinase type II subunit gamma-like isoform X1 [K04515; EC 2.7.11.17]
- camk2d1 (132958505): (RefSeq) calcium/calmodulin-dependent protein kinase type II delta 1 chain isoform X1 [K04515; EC 2.7.11.17]
- camk2b1 (132974334): (RefSeq) calcium/calmodulin-dependent protein kinase (CaM kinase) II beta 1 isoform X1 [K04515; EC 2.7.11.17]
- camk2g2 (132975535): (RefSeq) calcium/calmodulin-dependent protein kinase type II subunit gamma isoform X1 [K04515; EC 2.7.11.17]
- camk2a (132988414): (RefSeq) calcium/calmodulin-dependent protein kinase type II subunit alpha isoform X1 [K04515; EC 2.7.11.17]
- camk2b2 (132991909): calcium/calmodulin-dependent protein kinase type II subunit beta isoform X1 [K04515; EC 2.7.11.17]
- camk2d2 (132995137): (RefSeq) calcium/calmodulin-dependent protein kinase type II delta 2 chain isoform X1 [K04515; EC 2.7.11.17]
- grm1a (132984949): (RefSeq) metabotropic glutamate receptor 1 isoform X1 [K04603]
- grm1b (132992807): (RefSeq) metabotropic glutamate receptor 1b isoform X1 [K04603]
- 132979936: metabotropic glutamate receptor 5-like [K04604]
- grm5a (132987945): (RefSeq) glutamate receptor, metabotropic 5a [K04604]
- 132978169: guanine nucleotide-binding protein G(s) subunit alpha-like [K04632]
- gnas (132990411): (RefSeq) guanine nucleotide-binding protein G(s) subunit alpha isoform X1 [K04632]
- 132979404: guanine nucleotide-binding protein G(olf) subunit alpha isoform X1 [K04633]
- 132974686: guanine nucleotide-binding protein G(q) subunit alpha [K04634]
- 132992036: guanine nucleotide-binding protein G(q) subunit alpha-like [K04634]
- 132959914: guanine nucleotide-binding protein G(q) subunit alpha isoform X1 [K04635]
- gna11b (132993522): (RefSeq) guanine nucleotide-binding protein subunit alpha-11b isoform X1 [K04635]
- 132954241: sphingosine kinase 1-like [K04718; EC 2.7.1.91]
- sphk2 (132983861): (RefSeq) sphingosine kinase 2 [K04718; EC 2.7.1.91]
- 132993102: sphingosine kinase 1-like [K04718; EC 2.7.1.91]
- cacna1ba (132973832): voltage-dependent calcium channel N type alpha-1B [K04849]
- cacna1bb (132992380): voltage-dependent calcium channel N type alpha-1B [K04849]
- cacna1c (132956215): voltage-dependent calcium channel L type alpha-1C [K04850]
- cacna1da (132977961): voltage-dependent calcium channel L type alpha-1D [K04851]
- cacna1db (132989712): voltage-dependent calcium channel L type alpha-1D [K04851]
- cacna1fb (132989593): voltage-dependent calcium channel L type alpha-1F [K04853]
- cacna1fa (132989852): voltage-dependent calcium channel L type alpha-1F [K04853]
- cacna1g (132955264): voltage-dependent calcium channel T type alpha-1G [K04854]
- 132956785: voltage-dependent calcium channel T type alpha-1H [K04855]
- cacna1ha (132995343): voltage-dependent calcium channel T type alpha-1H [K04855]
- 132954342: voltage-dependent calcium channel T type alpha-1I [K04856]
- cacna1ia (132954512): voltage-dependent calcium channel T type alpha-1I [K04856]
- itpr1b (132977710): inositol 1,4,5-triphosphate receptor type 1 [K04958]
- 132977796: inositol 1,4,5-triphosphate receptor type 1 [K04958]
- itpr2 (132973526): inositol 1,4,5-triphosphate receptor type 2 [K04959]
- 132970504: inositol 1,4,5-triphosphate receptor type 3 [K04960]
- ryr1b (132980787): (RefSeq) ryanodine receptor 1b isoform X1 [K04961]
- 132988730: ryanodine receptor 1-like [K04961]
- ryr2a (132956005): ryanodine receptor 2 [K04962]
- ryr2b (132975467): ryanodine receptor 2 [K04962]
- ryr3 (132984780): ryanodine receptor 3 [K04963]
- 132993077: ryanodine receptor 3 [K04963]
- mcoln1a (132992860): mucolipin 1 [K04992]
- mcoln1b (132995275): mucolipin 1 [K04992]
- mcoln2 (132964410): mucolipin 2 [K04993]
- erbb2 (132955876): (RefSeq) receptor tyrosine-protein kinase erbB-2 isoform X1 [K05083; EC 2.7.10.1]
- erbb3a (132977750): (RefSeq) receptor tyrosine-protein kinase erbB-3a isoform X1 [K05084; EC 2.7.10.1]
- erbb3b (132989252): (RefSeq) receptor tyrosine-protein kinase erbB-3b [K05084; EC 2.7.10.1]
- 132959656: receptor tyrosine-protein kinase erbB-4-like isoform X1 [K05085; EC 2.7.10.1]
- 132987269: receptor tyrosine-protein kinase erbB-4-like isoform X1 [K05085; EC 2.7.10.1]
- pdgfrb (132981827): (RefSeq) platelet-derived growth factor receptor beta [K05089; EC 2.7.10.1]
- 132988390: platelet-derived growth factor receptor beta-like [K05089; EC 2.7.10.1]
- fgfr2 (132975807): (RefSeq) fibroblast growth factor receptor 2 isoform X1 [K05093; EC 2.7.10.1]
- si:ch211-167j9.5 (132980129): (RefSeq) tyrosine kinase receptor Cad96Ca isoform X1 [K05093; EC 2.7.10.1]
- fgfr3 (132993101): (RefSeq) fibroblast growth factor receptor 3 isoform X1 [K05094; EC 2.7.10.1]
- fgfr4 (132988862): (RefSeq) fibroblast growth factor receptor 4 [K05095; EC 2.7.10.1]
- kdrl (132982089): (RefSeq) vascular endothelial growth factor receptor kdr-like [K05096; EC 2.7.10.1]
- flt1 (132994371): (RefSeq) vascular endothelial growth factor receptor 1 isoform X1 [K05096; EC 2.7.10.1]
- flt4 (132982272): (RefSeq) vascular endothelial growth factor receptor 3 isoform X1 [K05097; EC 2.7.10.1]
- kdr (132955865): (RefSeq) vascular endothelial growth factor receptor 2 isoform X1 [K05098; EC 2.7.10.1]
- met (132972852): (RefSeq) hepatocyte growth factor receptor [K05099; EC 2.7.10.1]
- mst1rb (132977704): (RefSeq) macrophage-stimulating protein receptor isoform X1 [K05100; EC 2.7.10.1]
- 132978021: macrophage-stimulating protein receptor-like [K05100; EC 2.7.10.1]
- 132967154: NT-3 growth factor receptor-like isoform X1 [K05101; EC 2.7.10.1]
- ntrk3b (132979542): (RefSeq) NT-3 growth factor receptor [K05101; EC 2.7.10.1]
- ret (132975992): (RefSeq) proto-oncogene tyrosine-protein kinase receptor Ret isoform X1 [K05126; EC 2.7.10.1]
- grin1b (132974252): glutamate receptor ionotropic, NMDA 1 [K05208]
- grin1a (132992518): glutamate receptor ionotropic, NMDA 1 [K05208]
- grin2aa (132954381): glutamate receptor ionotropic, NMDA 2A [K05209]
- grin2ba (132967131): glutamate receptor ionotropic, NMDA 2B [K05210]
- grin2bb (132994670): glutamate receptor ionotropic, NMDA 2B [K05210]
- grin2ca (132954215): glutamate receptor ionotropic, NMDA 2C [K05211]
- 132955602: glutamate receptor ionotropic, NMDA 2C [K05211]
- 132991486: glutamate receptor ionotropic, NMDA 2D-like [K05212]
- grin3a (132992479): glutamate receptor ionotropic, NMDA 3A [K05213]
- grin3bb (132971944): glutamate receptor ionotropic, NMDA 3B [K05214]
- grin3ba (132993474): glutamate receptor ionotropic, NMDA 3B [K05214]
- p2rx2 (132974217): P2X purinoceptor 2 [K05216]
- p2rx3a (132981895): P2X purinoceptor 3 [K05217]
- 132985969: P2X purinoceptor 3 [K05217]
- p2rx4b (132973699): P2X purinoceptor 4 [K05218]
- 132980014: P2X purinoceptor 5 [K05219]
- p2rx5 (132988663): P2X purinoceptor 5 [K05219]
- p2rx7 (132974746): P2X purinoceptor 7 [K05220]
- vegfba (132982059): vascular endothelial growth factor A [K05448]
- vegfaa (132983310): vascular endothelial growth factor A [K05448]
- vegfab (132985081): vascular endothelial growth factor A [K05448]
- 132959841: vascular endothelial growth factor C/D [K05449]
- vegfd (132972078): vascular endothelial growth factor C/D [K05449]
- vegfc (132985838): vascular endothelial growth factor C/D [K05449]
- pdgfd (132980322): platelet derived growth factor C/D [K05450]
- pdgfc (132981645): platelet derived growth factor C/D [K05450]
- 132975000: glial cell derived neurotrophic factor [K05452]
- gdnfa (132992319): glial cell derived neurotrophic factor [K05452]
- hgfa (132956416): hepatocyte growth factor [K05460]
- hgfb (132972398): hepatocyte growth factor [K05460]
- 132955463: D(5)-like dopamine receptor [K05840]
- 132975667: D(1)-like dopamine receptor [K05840]
- drd5a (132977583): (RefSeq) D(1B) dopamine receptor [K05840]
- slc8a4b (132958983): solute carrier family 8 (sodium/calcium exchanger) [K05849]
- 132960304: solute carrier family 8 (sodium/calcium exchanger) [K05849]
- slc8a1a (132965666): solute carrier family 8 (sodium/calcium exchanger) [K05849]
- slc8a1b (132975567): solute carrier family 8 (sodium/calcium exchanger) [K05849]
- slc8a2b (132980861): solute carrier family 8 (sodium/calcium exchanger) [K05849]
- slc8a4a (132988327): solute carrier family 8 (sodium/calcium exchanger) [K05849]
- slc8a2a (132988537): solute carrier family 8 (sodium/calcium exchanger) [K05849]
- atp2b1a (132956735): (RefSeq) plasma membrane calcium-transporting ATPase 1 isoform X1 [K05850; EC 7.2.2.10]
- 132972942: plasma membrane calcium-transporting ATPase 1-like isoform X1 [K05850; EC 7.2.2.10]
- 132976945: plasma membrane calcium-transporting ATPase 1-like isoform X1 [K05850; EC 7.2.2.10]
- atp2b2 (132978120): (RefSeq) plasma membrane calcium-transporting ATPase 2 isoform X1 [K05850; EC 7.2.2.10]
- atp2b3b (132990388): (RefSeq) plasma membrane calcium-transporting ATPase 3b isoform X1 [K05850; EC 7.2.2.10]
- pln1 (132959535): phospholamban [K05852]
- atp2a1 (132953953): (RefSeq) sarcoplasmic/endoplasmic reticulum calcium ATPase 1 [K05853; EC 7.2.2.10]
- atp2a1l (132955864): (RefSeq) ATPase sarcoplasmic/endoplasmic reticulum Ca2+ transporting 1, like isoform X1 [K05853; EC 7.2.2.10]
- 132973693: sarcoplasmic/endoplasmic reticulum calcium ATPase 2-like isoform X1 [K05853; EC 7.2.2.10]
- si:dkey-28b4.8 (132985874): (RefSeq) sarcoplasmic/endoplasmic reticulum calcium ATPase 2 [K05853; EC 7.2.2.10]
- atp2a3 (132988479): (RefSeq) sarcoplasmic/endoplasmic reticulum calcium ATPase 1 isoform X1 [K05853; EC 7.2.2.10]
- atp2a2b (132992656): (RefSeq) sarcoplasmic/endoplasmic reticulum calcium ATPase 2b isoform X1 [K05853; EC 7.2.2.10]
- 132955352: 1-phosphatidylinositol 4,5-bisphosphate phosphodiesterase delta-3-A-like [K05857; EC 3.1.4.11]
- plcd4a (132959437): (RefSeq) 1-phosphatidylinositol 4,5-bisphosphate phosphodiesterase delta-4 isoform X1 [K05857; EC 3.1.4.11]
- 132978758: 1-phosphatidylinositol 4,5-bisphosphate phosphodiesterase delta-1-like isoform X1 [K05857; EC 3.1.4.11]
- plcd4b (132987077): (RefSeq) 1-phosphatidylinositol 4,5-bisphosphate phosphodiesterase delta-4 [K05857; EC 3.1.4.11]
- plcd1a (132994049): (RefSeq) 1-phosphatidylinositol 4,5-bisphosphate phosphodiesterase delta-1a isoform X1 [K05857; EC 3.1.4.11]
- plcd3a (132995688): (RefSeq) 1-phosphatidylinositol 4,5-bisphosphate phosphodiesterase delta-3-A [K05857; EC 3.1.4.11]
- plcb3 (132958982): (RefSeq) 1-phosphatidylinositol 4,5-bisphosphate phosphodiesterase beta-3 [K05858; EC 3.1.4.11]
- 132975612: 1-phosphatidylinositol 4,5-bisphosphate phosphodiesterase beta-1-like [K05858; EC 3.1.4.11]
- plcb1l (132985196): 1-phosphatidylinositol 4,5-bisphosphate phosphodiesterase beta-1 [K05858; EC 3.1.4.11]
- 132985197: 1-phosphatidylinositol 4,5-bisphosphate phosphodiesterase beta-4-like [K05858; EC 3.1.4.11]
- plcb2 (132993392): (RefSeq) 1-phosphatidylinositol 4,5-bisphosphate phosphodiesterase beta-2 [K05858; EC 3.1.4.11]
- 132973138: 1-phosphatidylinositol 4,5-bisphosphate phosphodiesterase gamma-2-like isoform X1 [K05859; EC 3.1.4.11]
- plce1 (132955102): (RefSeq) 1-phosphatidylinositol 4,5-bisphosphate phosphodiesterase epsilon-1 isoform X1 [K05860; EC 3.1.4.11]
- 132972677: 1-phosphatidylinositol 4,5-bisphosphate phosphodiesterase zeta-1-like [K05861; EC 3.1.4.11]
- vdac1 (132988169): voltage-dependent anion channel protein 1 [K05862]
- slc25a5 (132982087): solute carrier family 25 (mitochondrial adenine nucleotide translocator), member 4/5/6/31 [K05863]
- si:dkey-251i10.1 (132987835): solute carrier family 25 (mitochondrial adenine nucleotide translocator), member 4/5/6/31 [K05863]
- slc25a4 (132990600): solute carrier family 25 (mitochondrial adenine nucleotide translocator), member 4/5/6/31 [K05863]
- tnnc1a (132989359): troponin C, slow skeletal and cardiac muscles [K05865]
- 132990010: troponin C, slow skeletal and cardiac muscles [K05865]
- si:ch73-60h1.1 (132967117): (RefSeq) calcium/calmodulin-dependent protein kinase type IV [K05869; EC 2.7.11.17]
- 132959467: protein-tyrosine kinase 2-beta-like isoform X1 [K05871; EC 2.7.10.2]
- ptk2bb (132985030): (RefSeq) protein tyrosine kinase 2 beta, b isoform X1 [K05871; EC 2.7.10.2]
- phka1a (132958701): phosphorylase kinase alpha/beta subunit [K07190]
- phka2 (132971925): phosphorylase kinase alpha/beta subunit [K07190]
- phkb (132977674): phosphorylase kinase alpha/beta subunit [K07190]
- 132968509: adenylate cyclase type 1-like [K08041; EC 4.6.1.1]
- 132979194: adenylate cyclase type 1-like isoform X1 [K08041; EC 4.6.1.1]
- adcy2a (132984258): (RefSeq) adenylate cyclase type 2 [K08042; EC 4.6.1.1]
- adcy2b (132991019): (RefSeq) adenylate cyclase type 2b isoform X1 [K08042; EC 4.6.1.1]
- adcy3a (132983297): (RefSeq) adenylate cyclase type 3 isoform X1 [K08043; EC 4.6.1.1]
- 132985076: adenylate cyclase type 3-like [K08043; EC 4.6.1.1]
- adcy7 (132979661): (RefSeq) adenylate cyclase type 7 isoform X1 [K08047; EC 4.6.1.1]
- 132959577: adenylate cyclase type 8-like isoform X1 [K08048; EC 4.6.1.1]
- adcy8 (132978391): (RefSeq) adenylate cyclase type 8 [K08048; EC 4.6.1.1]
- si:dkey-206f10.1 (132984984): (RefSeq) adenylate cyclase type 8 [K08048; EC 4.6.1.1]
- 132953920: adenylate cyclase type 9-like [K08049; EC 4.6.1.1]
- adcy9a (132994109): (RefSeq) adenylate cyclase type 9 [K08049; EC 4.6.1.1]
- tgfa (132977974): transforming growth factor, alpha [K08774]
- camk1da (132956277): (RefSeq) calcium/calmodulin-dependent protein kinase type 1D [K08794; EC 2.7.11.17]
- camk1db (132972701): (RefSeq) calcium/calmodulin-dependent protein kinase 1Db isoform X1 [K08794; EC 2.7.11.17]
- camk1ga (132977146): (RefSeq) calcium/calmodulin-dependent protein kinase IGa isoform X1 [K08794; EC 2.7.11.17]
- camk1b (132977455): (RefSeq) calcium/calmodulin-dependent protein kinase type 1 isoform X1 [K08794; EC 2.7.11.17]
- camk1a (132977994): (RefSeq) calcium/calmodulin-dependent protein kinase type 1 isoform X1 [K08794; EC 2.7.11.17]
- camk1gb (132990056): (RefSeq) calcium/calmodulin-dependent protein kinase IGb [K08794; EC 2.7.11.17]
- ppifb (132955456): (RefSeq) peptidyl-prolyl cis-trans isomerase F, mitochondrial [K09565; EC 5.2.1.8]
- ppifa (132975371): (RefSeq) peptidylprolyl isomerase Fa [K09565; EC 5.2.1.8]
- tnnc2.1 (132990212): troponin C, skeletal muscle [K12042]
- tnnc2.2 (132990213): troponin C, skeletal muscle [K12042]
- nos1 (132974356): (RefSeq) nitric oxide synthase, brain [K13240; EC 1.14.13.39]
- 132978132: dual specificity calcium/calmodulin-dependent 3',5'-cyclic nucleotide phosphodiesterase 1B-like [K13755; EC 3.1.4.17]
- pde1cb (132979306): (RefSeq) dual specificity calcium/calmodulin-dependent 3',5'-cyclic nucleotide phosphodiesterase 1C isoform X1 [K13755; EC 3.1.4.17]
- 132986886: dual specificity calcium/calmodulin-dependent 3',5'-cyclic nucleotide phosphodiesterase 1A-like [K13755; EC 3.1.4.17]
- 132994301: dual specificity calcium/calmodulin-dependent 3',5'-cyclic nucleotide phosphodiesterase 1C-like isoform X1 [K13755; EC 3.1.4.17]
- tpcn2 (132971988): two pore calcium channel protein 2 [K14077]
- 132954978: voltage-dependent anion channel protein 2 [K15040]
- vdac2 (132975378): voltage-dependent anion channel protein 2 [K15040]
- vdac3 (132974500): voltage-dependent anion channel protein 3 [K15041]
- zgc:56235 (132991825): voltage-dependent anion channel protein 3 [K15041]
- tfeb (132977440): (RefSeq) transcription factor EB isoform X1 [K15590]
- 132973979: calcium release-activated calcium channel protein 1 [K16056]
- orai1b (132992233): calcium release-activated calcium channel protein 1 [K16056]
- orai2 (132988819): calcium release-activated calcium channel protein 2 [K16057]
- stim1a (132980693): stromal interaction molecule 1 [K16059]
- 132988436: stromal interaction molecule 1 [K16059]
- tpcn1 (132974202): two pore calcium channel protein 1 [K16896]
- 132978218: nuclear factor of activated T-cells, cytoplasmic 2 [K17332]
- nfatc2a (132990038): (RefSeq) nuclear factor of activated T-cells, cytoplasmic 2 isoform X1 [K17332]
- nfatc3b (132973539): (RefSeq) nuclear factor of activated T-cells, cytoplasmic 3 [K17333]
- nfatc3a (132975967): (RefSeq) nuclear factor of activated T-cells, cytoplasmic 3 isoform X1 [K17333]
- nfatc4 (132979489): (RefSeq) nuclear factor of activated T-cells, cytoplasmic 4 isoform X1 [K17334]
- pdgfba (132987271): platelet-derived growth factor subunit B [K17386]
- stim2b (132958236): stromal interaction molecule 2 [K18196]
- 132992082: stromal interaction molecule 2 [K18196]
- fgf1a (132981762): fibroblast growth factor 1 [K18496]
- 132988056: fibroblast growth factor 1 [K18496]
- fgf2 (132981682): fibroblast growth factor 2 [K18497]
- 132954137: protein kinase C beta type-like [K19662; EC 2.7.11.13]
- 132988452: protein kinase C beta type isoform X1 [K19662; EC 2.7.11.13]
- prkcg (132983832): (RefSeq) protein kinase C gamma type [K19663; EC 2.7.11.13]
- mcu (132975151): calcium uniporter protein, mitochondrial [K20858]
- fgf23 (132956270): fibroblast growth factor 23 [K22428]
- 132973334: fibroblast growth factor 23 [K22428]
- fgf21 (132955944): fibroblast growth factor 21 [K22429]
- fgf19 (132980344): fibroblast growth factor 19 [K22603]
- 132980330: sarcolipin [K22642]
- mst1 (132978044): hepatocyte growth factor-like protein [K23441]
- 132959482: calsequestrin 2 [K23445]
- casq2 (132986582): calsequestrin 2 [K23445]
- casq1b (132958424): calsequestrin 1 [K23468]
- casq1a (132978750): calsequestrin 1 [K23468]
